L-tryptophan degradation via kynurenine pathway in Cupriavidus phytorum

Class: Amino-acid degradation. Proteins placed by automatic annotation (unreviewed entries).

Sub-pathway: L-kynurenine from L-tryptophan
Step 1 of 2: tryptophan 2,3-dioxygenase (EC 1.13.11.11). Genes: kynA (C7416_104533, A0A2W7P2I7)
  L-tryptophan + O2 = N-formyl-L-kynurenine [RHEA:24536]
Step 2 of 2: arylformamidase (EC 3.5.1.9). Genes: kynB (C7416_104535, A0A2W7P0E9)
  N-formyl-L-kynurenine + H2O = L-kynurenine + formate + H(+) [RHEA:13009]
